Ubiquinone biosynthesis in Methylobacterium aquaticum

Class: Cofactor biosynthesis. Proteins placed by automatic annotation (unreviewed entries).

Member: 4-hydroxybenzoate polyprenyltransferase (EC 2.5.1.39). Genes: ubiA (Maq22A_1p31825, A0A0C6FT36), ubiA (VP06_29740, A0A0J6S2F7)
  all-trans-octaprenyl diphosphate + 4-hydroxybenzoate = 4-hydroxy-3-(all-trans-octaprenyl)benzoate + diphosphate [RHEA:27782]
Member: 2-methoxy-6-polyprenyl-1,4-benzoquinol methylase (EC 2.1.1.201); demethylmenaquinone methyltransferase (EC 2.1.1.163). Genes: ubiE (Maq22A_c25075, A0A0C6FHA1), ubiE (VP06_15610, A0A0J6SJR0)
  a 2-methoxy-6-(all-trans-polyprenyl)benzene-1,4-diol + S-adenosyl-L-methionine = a 5-methoxy-2-methyl-3-(all-trans-polyprenyl)benzene-1,4-diol + S-adenosyl-L-homocysteine + H(+) [RHEA:28286]
  a 2-demethylmenaquinol + S-adenosyl-L-methionine = a menaquinol + S-adenosyl-L-homocysteine + H(+) [RHEA:42640]
Member: 3-demethylubiquinol 3-O-methyltransferase (EC 2.1.1.64); 2-polyprenyl-6-hydroxyphenol methylase (EC 2.1.1.222). Genes: ubiG (Maq22A_c01950, A0A0C6F6C3), ubiG (VP06_18635, A0A0J6S9I7)
  a 3-demethylubiquinol + S-adenosyl-L-methionine = a ubiquinol + S-adenosyl-L-homocysteine + H(+) [RHEA:44380]
  a 3-(all-trans-polyprenyl)benzene-1,2-diol + S-adenosyl-L-methionine = a 2-methoxy-6-(all-trans-polyprenyl)phenol + S-adenosyl-L-homocysteine + H(+) [RHEA:31411]
Other members. Genes: ubiH (Maq22A_c14815, A0A0C6FGF8), aarF (Maq22A_c25070, A0A0C6FLC6), ubiH (Maq22A_c18375, A0A0C6FUK4), VP06_15605 (A0A0J6SKH3), VP06_00590 (A0A0J6T7V2), VP06_08845 (A0A0J6VCY1)
